KBase model GCF_001314225.1: Lysine biosynthesis
Organism: Microbacterium sp. No. 7
8 reactions and 5 genes.
The model file names no subsystems; reactions are grouped by the subsystem or pathway that their identifiers have in BiGG, VMH, KEGG or MetaCyc, so a group may be only a fragment of its pathway.

- L-2-Amino-6-oxopimelate → H2O + H+ + tetrahydrodipicolinate in the cytosol. rxn03012 (EC 3.5.99.-), no gene assigned.
- CoA + N-Succinyl-L-2-amino-6-oxopimelate → H2O + Succinyl-CoA + tetrahydrodipicolinate in the cytosol. Succinyl-CoA:2,3,4,5-tetrahydropyridine-2,6-dicarboxylate N-succinyltransferase (EC 2.3.1.117), encoded by AOA12_RS08335.
- H2O + N-Succinyl-L-2,6-diaminopimelate ⇌ Succinate + LL-2,6-Diaminopimelate in the cytosol. N-Succinyl-LL-2,6-diaminoheptanedioate amidohydrolase (EC 3.5.1.18), encoded by AOA12_RS08340.
- LL-2,6-Diaminopimelate ⇌ meso-2,6-Diaminopimelate in the cytosol. LL-2,6-Diaminoheptanedioate 2-epimerase (EC 5.1.1.7), encoded by AOA12_RS14240.
- ATP + meso-2,6-Diaminopimelate + UDP-N-acetylmuramoyl-L-alanyl-D-glutamate → ADP + Phosphate + H+ + UDP-N-acetylmuramoyl-L-alanyl-D-gamma-glutamyl-meso-2-6-diaminopimelate in the cytosol. UDP-N-acetylmuramoyl-L-alanyl-D-glutamate:(L)-meso-2,6-diaminoheptanedioate gamma-ligase (ADP-forming) (EC 6.3.2.13), encoded by AOA12_RS14845.
- ATP + Ala-Ala + UDP-N-acetylmuramoyl-L-alanyl-D-gamma-glutamyl-meso-2-6-diaminopimelate → ADP + Phosphate + H+ + UDP-N-acetylmuramoyl-L-alanyl-D-glutamyl-6-carboxy-L-lysyl-D-alanyl- D-alanine in the cytosol. UDP-N-acetylmuramoyl-L-alanyl-D-glutamyl-meso-2,6-diaminoheptanedioate:D-alanyl-D-alanine ligase(ADP-forming) (EC 6.3.2.10, 6.3.2.15), no gene assigned.
- H+ + meso-2,6-Diaminopimelate → CO2 + L-Lysine in the cytosol. meso-2,6-diaminoheptanedioate carboxy-lyase (L-lysine-forming) (EC 4.1.1.20), encoded by AOA12_RS15010.
- NADPH + H+ + Dihydrodipicolinate → NADP + tetrahydrodipicolinate in the cytosol. 2,3,4,5-Tetrahydrodipicolinate:NADP+ oxidoreductase (EC 1.3.1.26), no gene assigned.

Genes: AOA12_RS14240, AOA12_RS14845, AOA12_RS15010, AOA12_RS08335, AOA12_RS08340